Organism: Chryseotalea WA131a, genome GCA_025370075.1 (Bacteroidota); 1 of 24 orthologous groups of one pathway present.

- PduO, Cob(II)alamin adenosyltransferase (COG2096; EC 2.5.1.17): KA713_06070 (UXE68150.1, 182 aa)
Not found in this genome: CysG (COG0007), CobF (COG2243), CobJ (COG1010), CobM (COG2875), CobK (COG2099), CobL (COG2241), CobL (COG2242), CobH (COG2082), CobB (COG1797), CobN (COG1429), CobT2 (COG4547), BtuR (COG2109), CobQ (COG1492), CbiB (COG1270), CobY (COG2266), CobU (COG2087), CobS (COG0368), CbiK (COG4822), SirB (COG2138), CbiG (COG2073), CbiD (COG1903), CobT (COG2038), CbiZ (COG1865)

Pathway or system: Cobalamine/B12 biosynthesis.
